UDP-alpha-D-glucuronate biosynthesis in Xylanimonas allomyrinae

Class: Nucleotide-sugar biosynthesis. Proteins placed by automatic annotation (unreviewed entries).

Sub-pathway: UDP-alpha-D-glucuronate from UDP-alpha-D-glucose
Step 1 of 1: UDP-glucose 6-dehydrogenase (EC 1.1.1.22). Genes: ET495_10450 (A0A4P6EQB7)
  UDP-alpha-D-glucose + 2 NAD(+) + H2O = UDP-alpha-D-glucuronate + 2 NADH + 3 H(+) [RHEA:23596]
